Organism: Beta vulgaris
Source: MapMan bin assignment (PLAZA 5.0)

Scaffolding component Sec13 (2):
EL10Ac8g18736, EL10Ac9g21211

Scaffolding component Sec31 (1):
EL10Ac2g04382

Sec23/24 cargo adaptor subcomplex (6):
EL10Ac3g05777 EL10Ac6g15473 EL10Ac7g16801 EL10Ac2g04197 EL10Ac8g18676 EL10Ac1g00675

MapMan bin: Vesicle trafficking > ER export trafficking > Coat protein II (COPII) coatomer machinery > coat protein complex
Identifier: 22.1.1.1
Parent bin: Vesicle trafficking > ER export trafficking > Coat protein II (COPII) coatomer machinery
Child terms with annotated genes: Vesicle trafficking > ER export trafficking > Coat protein II (COPII) coatomer machinery > coat protein complex > scaffolding component Sec13 (2); Vesicle trafficking > ER export trafficking > Coat protein II (COPII) coatomer machinery > coat protein complex > scaffolding component Sec31 (1); Vesicle trafficking > ER export trafficking > Coat protein II (COPII) coatomer machinery > coat protein complex > Sec23/24 cargo adaptor subcomplex (6)
